UMP biosynthesis via salvage pathway in Hasllibacter halocynthiae

Class: Pyrimidine metabolism. Proteins placed by automatic annotation (unreviewed entries).

Sub-pathway: UMP from uracil
Step 1 of 1: uracil phosphoribosyltransferase (EC 2.4.2.9). Genes: upp (BCF33_0101, A0A2T0X6C8)
  UMP + diphosphate = 5-phospho-alpha-D-ribose 1-diphosphate + uracil [RHEA:13017]
